Organism: Punica granatum
Source: MapMan bin assignment (PLAZA 5.0)

Genes assigned to this bin (2):
- PGR119G1391
- PGR102G1072

MapMan bin: RNA biosynthesis > DNA-dependent RNA polymerase (Pol) complexes > Pol I-V shared regulatory components > subunit 10
Identifier: 15.1.6.8
Parent bin: RNA biosynthesis > DNA-dependent RNA polymerase (Pol) complexes > Pol I-V shared regulatory components
